Organism: Kushneria indalinina DSM 14324. Proteins placed by automatic annotation (unreviewed entries).

Sub-pathway: D-glycero-alpha-D-manno-heptose 7-phosphate and D-glycero-beta-D-manno-heptose 7-phosphate from sedoheptulose 7-phosphate
Step 1 of 1: D-sedoheptulose-7-phosphate isomerase (EC 5.3.1.28). Genes: gmhA (C8D72_1125, A0A3D9E072), gmhA (C8D72_1217, A0A3D9E0G1)
  2 D-sedoheptulose 7-phosphate = D-glycero-alpha-D-manno-heptose 7-phosphate + D-glycero-beta-D-manno-heptose 7-phosphate [RHEA:27489]

Pathway: D-glycero-D-manno-heptose 7-phosphate biosynthesis (carbohydrate biosynthesis) in Kushneria indalinina DSM 14324.
